One subsystem of EMBL GEMs Thioclava dalianensis DLFJ1 1, a genome-scale metabolic model of Thioclava dalianensis DLFJ1 1: 3 reactions and 5 genes.
The model file names no subsystems; reactions are grouped by the subsystem or pathway that their identifiers have in BiGG, VMH, KEGG or MetaCyc, so a group may be only a fragment of its pathway.

reaction | equation | compartment | EC | gene rule | PMID
Alcohol dehydrogenase  glycerol  NADP | D-Glyceraldehyde + H+ + NADPH → Glycerol + NADP+ | cytosol | 1.1.1.72 | WP_038063101.1 | -
Dihydroxyacetone kinase | ATP + Dihydroxyacetone → ADP + Dihydroxyacetone phosphate + H+ | cytosol | 2.7.1.29 | WP_038066516.1 | -
D-Glyceraldehyde dehydrogenase | D-Glyceraldehyde + H2O + NAD+ → (R)-Glycerate + 2 H+ + NADH | cytosol | 1.2.1.3 | WP_038065028.1 or WP_081856222.1 or WP_081856302.1 | -

Genes: WP_038063101.1, WP_038066516.1, WP_038065028.1, WP_081856222.1, WP_081856302.1

Subsystem: Glycerolipid metabolism